# Multi-process regulation > RAM (Regulation of Ace2 and Morphogenesis) signalling > scaffold component (MO25)

Organism: Beta vulgaris subsp. vulgaris
Source: MapMan bin assignment (MapMan store resource 534)

Genes assigned to this bin (3):
- bv8_184840_snsh
- bv4_089790_hkff
- bv4_078100_ecwh

Identifier: 27.12.4
Parent bin: Multi-process regulation > RAM (Regulation of Ace2 and Morphogenesis) signalling
